Organism: Jiulongibacter sediminis. Proteins placed by automatic annotation (unreviewed entries).

Sub-pathway: L-leucine from 3-methyl-2-oxobutanoate
Step 2 of 4: 3-isopropylmalate dehydratase (EC 4.2.1.33). Genes: AFM12_06975 (A0A0P7BUI3), leuC (AFM12_06980, A0A0P7C550)
  (2R,3S)-3-isopropylmalate = (2S)-2-isopropylmalate [RHEA:32287]
Step 3 of 4: 3-isopropylmalate dehydrogenase (EC 1.1.1.85). Genes: AFM12_06965 (A0A0P7BMA1)
  (2R,3S)-3-isopropylmalate + NAD(+) = 4-methyl-2-oxopentanoate + CO2 + NADH [RHEA:32271]
Step 4 of 4: branched-chain-amino-acid transaminase (EC 2.6.1.42). Genes: AFM12_09895 (A0A0P7C675)
  L-valine + 2-oxoglutarate = 3-methyl-2-oxobutanoate + L-glutamate [RHEA:24813]
  L-isoleucine + 2-oxoglutarate = (S)-3-methyl-2-oxopentanoate + L-glutamate [RHEA:24801]
  L-leucine + 2-oxoglutarate = 4-methyl-2-oxopentanoate + L-glutamate [RHEA:18321]

Pathway: L-leucine biosynthesis (amino-acid biosynthesis) in Jiulongibacter sediminis.
